# Butanoate metabolism - Tessaracoccus lapidicaptus
KEGG pathway tla00650
Organism: Tessaracoccus lapidicaptus (Prokaryotes > Bacteria > Actinomycetota > Tessaracoccus)
Genes are placed on KEGG's reference pathway by orthology. The organism may not use every step.
Class: Metabolism > Carbohydrate metabolism

Reactions:
Acetyl-CoA <=> Acetoacetyl-CoA. 2 Acetyl-CoA <=> CoA + Acetoacetyl-CoA (R00238, EC 2.3.1.9). Catalysed by acetyl-CoA C-acetyltransferase: fadI (TLA_TLA_02272).
Succinate semialdehyde => Succinate. Succinate semialdehyde + NAD+ + H2O <=> Succinate + NADH + H+ (R00713, EC 1.2.1.16). Catalysed by succinate-semialdehyde dehydrogenase / glutarate-semialdehyde dehydrogenase: sad (TLA_TLA_02132).
Succinate semialdehyde => Succinate. Succinate semialdehyde + NADP+ + H2O <=> Succinate + NADPH + H+ (R00714, EC 1.2.1.16, 1.2.1.79). Catalysed by succinate-semialdehyde dehydrogenase / glutarate-semialdehyde dehydrogenase: sad.
Succinate <=> Fumarate. Quinone + Succinate <=> Hydroquinone + Fumarate (R02164, EC 1.3.5.1). Catalysed by succinate dehydrogenase flavoprotein subunit: frdA (TLA_TLA_00643); succinate dehydrogenase iron-sulfur subunit: frdB (TLA_TLA_00642); succinate dehydrogenase cytochrome b subunit: TLA_TLA_00644.
Pyruvate => Acetyl-CoA. Acetyl-CoA + Formate <=> CoA + Pyruvate (R00212, EC 2.3.1.54). Catalysed by formate C-acetyltransferase: pflB (TLA_TLA_02439).
Pyruvate => (S)-2-Acetolactate. (S)-2-Acetolactate + CO2 <=> 2 Pyruvate (R00226, EC 2.2.1.6). Catalysed by acetolactate synthase I/II/III large subunit: ilvB1 (TLA_TLA_00473); acetolactate synthase I/III small subunit: ilvH (TLA_TLA_00472).
Pyruvate => Acetyl-CoA. 2 Reduced ferredoxin + Acetyl-CoA + CO2 + 2 H+ <=> 2 Oxidized ferredoxin + Pyruvate + CoA (R01196, EC 1.2.7.1, 1.2.7.11). Catalysed by 2-oxoglutarate/2-oxoacid ferredoxin oxidoreductase subunit alpha: korA (TLA_TLA_02390); 2-oxoglutarate/2-oxoacid ferredoxin oxidoreductase subunit beta: korB (TLA_TLA_02389); pyruvate-ferredoxin/flavodoxin oxidoreductase: nifJ_1 (TLA_TLA_00573), nifJ_2 (TLA_TLA_00620), nifJ_3 (TLA_TLA_01038).
Butanal => Butanoyl-CoA. Butanal + CoA + NAD+ <=> Butanoyl-CoA + NADH + H+ (R01172, EC 1.2.1.10). Catalysed by acetaldehyde dehydrogenase (acetylating): adhE (TLA_TLA_02776).
Succinyl-CoA <=> Succinate. Succinyl-CoA + Acetate <=> Acetyl-CoA + Succinate (R10343, EC 2.8.3.18). Catalysed by succinyl-CoA:acetate CoA-transferase: TLA_TLA_02089.
